Organism: Thellungiella parvula
Source: TparvulaCyc enzyme list, placed on PMN pathways by enzyme name (computationally predicted pathway/genome database)

Reactions in order:
1. a (2R,3S,4S)-leucoanthocyanidin + 2-oxoglutarate + dioxygen => a (4S)- 2,3-dehydroflavan-3,4-diol + succinate + CO2 + H2O (EC 1.14.20.4)
   enzyme: anthocyanidin synthase, encoded by TP4G20530, TP6G37260, TP7G14840, TP7G20950, TP3G09470
2. a (4S)- 2,3-dehydroflavan-3,4-diol + H+ => an anthocyanidin with a 3-hydroxy group + H2O (spontaneous)
3. an anthocyanidin with a 3-hydroxy group + 2 NAD(P)H + H+ => a (2R,3R)-flavan-3-ol + 2 NAD(P)+ (EC 1.3.1.77)
   enzyme: anthocyanidin reductase, encoded by TP2G02830
4. a (2R,3R)-flavan-3-ol + UDP-α-D-glucose => a (2R,3R)-flavan-3-ol-3'-O-glucoside + UDP + H+ (EC 2.4.1)
   no enzyme is linked to this step in the database
5. a (2R,3S,4S)-leucoanthocyanidin + NADPH + H+ => a (2R,3S)-flavan-3-ol + NADP+ + H2O (EC 1.17.1.3)
   no enzyme is linked to this step in the database
6. a (2R,3S)-flavan-3-ol + UDP-α-D-glucose => a (2R,3S)-flavan-3-ol-3'-O-glucoside + UDP + H+ (EC 2.4.1)
   no enzyme is linked to this step in the database
7. a (2R,3R)-flavan-3-ol-3'-O-glucoside + a (2R,3S)-flavan-3-ol-3'-O-glucoside + dioxygen => a proanthocyanidin + 2 H2O + 2 β-D-glucopyranose
   no enzyme is linked to this step in the database
   follows step 4

Genes (6): TP4G20530, TP6G37260, TP7G14840, TP7G20950, TP3G09470, TP2G02830

The pathway described above is: proanthocyanidins biosynthesis from flavanols

Identifier: PWY-641
Pathway class: Proanthocyanidin Biosynthesis
Linked pathways: an anthocyanidin -> anthocyanin biosynthesis; (2R,3S,4S)-leucocyanidin -> leucopelargonidin and leucocyanidin biosynthesis; (2R,3S,4S)-leucopelargonidin -> leucopelargonidin and leucocyanidin biosynthesis
Evidence in the reference record: experimental
References: PMID 12376625, 12368498, 11549766, 11283341

Summary (from the reference record of this pathway):
Proanthocyanin biosynthesis occurs in Arabidopsis mainly in the seed coat. Proanthocyanidin is a condensed tannin, or polymeric flavonol.
